A KEGG organism pathway
Organism: Ralstonia insidiosa (Prokaryotes > Bacteria > Betaproteobacteria > Ralstonia)
The steps and any description are KEGG's general ones. This genome's genes are matched to them by orthology.

## Interactions and regulation (reference wiring, genes placed by orthology)
  ACS15_5212 [cheA]/ACS15_5813 [cheA] activates ACS15_5209 [cheY]/ACS15_5812 [cheY]/ACS15_5820 [cheY], ACS15_5819 [cheB] and ACS15_4900 [cheV] by phosphorylation.
  ACS15_5819 [cheB] activates and inhibits ACS15_0628 [mcp] group (ACS15_0628 [mcp], ACS15_0650 [mcp], ACS15_1224 [mcp], ACS15_2125 [mcp], ACS15_2245 [mcp], ACS15_2246 [mcp], ACS15_3081 [mcp], ACS15_3520 [mcp], ACS15_3603 [mcp], ACS15_3944 [mcp], ACS15_4076 [mcp], ACS15_4178 [mcp], ACS15_4631 [mcp], ACS15_5816 [mcp], ACS15_1778 [tsr], ACS15_4092 [tsr], ACS15_4966 [tsr], ACS15_5195 [tsr], ACS15_5815 [tsr]) and ACS15_4063 [aer]/ACS15_5671 [aer] by demethylation.
  ACS15_4063 [aer]/ACS15_5671 [aer] activates the complex of ACS15_5814 [cheW] + ACS15_5212 [cheA]/ACS15_5813 [cheA].
  ACS15_0628 [mcp] group activates the complex of ACS15_5814 [cheW] + ACS15_5212 [cheA]/ACS15_5813 [cheA].
  ACS15_5209 [cheY]/ACS15_5812 [cheY]/ACS15_5820 [cheY] acts indirectly on the complex of fliN + fliM + fliG.
  The complex of fliN + fliM + fliG acts indirectly on the complex of motA + ACS15_5811 [motB].
  ACS15_5818 [cheD] activates ACS15_0628 [mcp] group and ACS15_4063 [aer]/ACS15_5671 [aer].
  ACS15_5817 [cheR] activates and inhibits ACS15_0628 [mcp] group and ACS15_4063 [aer]/ACS15_5671 [aer] by methylation.
  ACS15_5821 [cheZ] inhibits ACS15_5209 [cheY]/ACS15_5812 [cheY]/ACS15_5820 [cheY] by dephosphorylation.
  fliN inhibits ACS15_5209 [cheY]/ACS15_5812 [cheY]/ACS15_5820 [cheY] by dephosphorylation.
  D-Ribose activates ACS15_2383 [rbsB].
  Serine activates ACS15_1778 [tsr] group (ACS15_1778 [tsr], ACS15_4092 [tsr], ACS15_4966 [tsr], ACS15_5195 [tsr], ACS15_5815 [tsr]).
  ACS15_1778 [tsr] group activates the complex of ACS15_5814 [cheW] + ACS15_5212 [cheA]/ACS15_5813 [cheA].

## Genes
  ACS15_0628: methyl-accepting chemotaxis (MCP) signaling domain protein [K03406]
  ACS15_0650: methyl-accepting chemotaxis (MCP) signaling domain protein [K03406]
  ACS15_1224: methyl-accepting chemotaxis (MCP) signaling domain protein [K03406]
  ACS15_2125: methyl-accepting chemotaxis (MCP) signaling domain protein [K03406]
  ACS15_2245: hypothetical protein [K03406]
  ACS15_2246: methyl-accepting chemotaxis (MCP) signaling domain protein [K03406]
  ACS15_3081: methyl-accepting chemotaxis (MCP) signaling domain protein [K03406]
  ACS15_3520: methyl-accepting chemotaxis (MCP) signaling domain protein [K03406]
  ACS15_3603: methyl-accepting chemotaxis (MCP) signaling domain protein [K03406]
  ACS15_3944: hypothetical protein [K03406]
  ACS15_4076: hypothetical protein [K03406]
  ACS15_4178: methyl-accepting chemotaxis (MCP) signaling domain protein [K03406]
  ACS15_4631: methyl-accepting chemotaxis (MCP) signaling domain protein [K03406]
  ACS15_5816: hypothetical protein [K03406]
  ACS15_1778: hypothetical protein [K05874]
  ACS15_4092: methyl-accepting chemotaxis (MCP) signaling domain protein [K05874]
  ACS15_4966: hypothetical protein [K05874]
  ACS15_5195: methyl-accepting chemotaxis (MCP) signaling domain protein [K05874]
  ACS15_5815: hypothetical protein [K05874]
  ACS15_4063: sensory box protein [K03776]
  ACS15_5671: sensory box protein [K03776]
  ACS15_2383: periplasmic binding and sugar binding domain of LacI family protein [K10439]
  ACS15_5212: four helix bundle sensory module for signal transduction family protein [K03407; EC 2.7.13.3]
  ACS15_5813: signal transducing histidine kinase, homodimeric domain protein [K03407; EC 2.7.13.3]
  ACS15_5814: cheW-like domain protein [K03408]
  ACS15_5209: response regulator [K03413]
  ACS15_5812: response regulator [K03413]
  ACS15_5820: response regulator [K03413]
  ACS15_5821: protein phosphatase CheZ [K03414]
  ACS15_5819: cheB methylesterase family protein [K03412; EC 3.1.1.61, 3.5.1.44]
  ACS15_4900: response regulator [K03415]
  ACS15_5818: cheD chemotactic sensory transduction family protein [K03411; EC 3.5.1.44]
  ACS15_5817: cheR methyltransferase, all-alpha domain protein [K00575; EC 2.1.1.80]
  fliG (ACS15_5097): flagellar motor switch protein FliG [K02410]
  fliM (ACS15_5122): flagellar motor switch protein FliM [K02416]
  fliN (ACS15_5123): flagellar motor switch protein FliN [K02417]
  motA (ACS15_5810): flagellar motor stator protein MotA [K02556]
  ACS15_5811: ompA family protein [K02557]

The pathway described above: Bacterial chemotaxis - Ralstonia insidiosa
KEGG pathway rin02030
Class: Cellular Processes > Cell motility
